Activation of pre-replication complex

Organism: Triticum spelta subsp. spelta
Source: Plant Reactome R-TSP-9645850

Inferred computationally, by protein orthology, from the curated rice pathway; names of forms and residue numbers follow that pathway's proteins.

Part of: G1/S transition

Steps in order:

1. Association of TOPBP1 with CDC45
Reaction: Homologues of CDC45 + Homologues of TOPBP1 => TOPBP1:CDC45
Location: nucleoplasm
Where:
  Homologues of CDC45 = any of TraesTSP4B01G136200, TraesTSP4A01G197600, TraesTSP5A01G152300, TraesTSP5D01G163500, TraesTSP5B01G154100, TraesTSP4D01G129400
  Homologues of TOPBP1 = any of TraesTSP6D01G084100, TraesTSP6B01G137000
  TOPBP1:CDC45 = complex of Homologues of CDC45, Homologues of TOPBP1
Followed by: step 2

2. Recruitment of CDC45
Reaction: MCM10:active pre-RC + TOPBP1:CDC45 [nucleoplasm] => MCM10:active pre-RC:CDC45:TOPBP1 [nucleoplasm]
Where:
  MCM10:active pre-RC = complex of MCM2-7, origin of replication, Homologues of MCM10, ORC1-6
  MCM2-7 = complex of Homologues of MCM2, Homologues of MCM3, Homologues of MCM4, Homologues of MCM5, Homologues of MCM6, Homologues of MCM7
  Homologues of MCM2 = any of TraesTSP1D01G290400, TraesTSP1B01G291800, TraesTSP1A01G289000
  Homologues of MCM3 = any of TraesTSP1B01G329700, TraesTSP1D01G327800, TraesTSP1A01G325100
  Homologues of MCM4 = any of TraesTSP3B01G251300, TraesTSP3A01G223900, TraesTSP3D01G225200
  Homologues of MCM5 = any of TraesTSP6A01G348000, TraesTSP6B01G425800, TraesTSP6D01G367500
  Homologues of MCM6 = any of TraesTSP1D01G141000, TraesTSP1B01G157600, TraesTSP1A01G147200
  Homologues of MCM7 = any of TraesTSP5B01G103500, TraesTSP5A01G094600, TraesTSP5D01G110700
  Homologues of MCM10 = any of TraesTSP5B01G359400, TraesTSP5A01G347900, TraesTSP5D01G364700
  ORC1-6 = complex of Homologues of ORC1, Homologues of ORC2, Homologues of ORC3, Homologues of ORC4, Homologues of ORC5, Homologues of ORC6
  Homologues of ORC1 = any of TraesTSP7B01G057600, TraesTSP7D01G172800, TraesTSP7A01G161500
  Homologues of ORC2 = any of TraesTSP4B01G321800, TraesTSP4A01G003800, TraesTSP4D01G318500
  Homologues of ORC3 = any of TraesTSP7D01G241200, TraesTSP7A01G235200, TraesTSP7B01G129200
  Homologues of ORC4 = any of TraesTSP3A01G291100, TraesTSP3B01G326900, TraesTSP3D01G290600
  Homologues of ORC5 = any of TraesTSP5B01G438600, TraesTSP5D01G441200, TraesTSP5A01G417700
  Homologues of ORC6 = any of TraesTSP2D01G186600, TraesTSP5A01G233700, TraesTSP2B01G201700, TraesTSP5D01G249500, TraesTSP2A01G171200
  MCM10:active pre-RC:CDC45:TOPBP1 = complex of TOPBP1:CDC45, MCM10:active pre-RC
Followed by: step 3

3. Association of RPA proteins with Pre-RC at origin
Reaction: MCM10:active pre-RC:CDC45:TOPBP1 + RPA-B + RPA-C => MCM10:active pre-RC:CDC45:TOPBP1:RPA-BC
Location: nucleoplasm
Where:
  RPA-B = complex of Homologues of RPA1B, Homologues of RPA2A, Ghost homologue of RPA3
  Homologues of RPA1B = any of TraesTSP4B01G262900, TraesTSP4D01G261400, TraesTSP4A01G060600
  Homologues of RPA2A = any of TraesTSP6D01G429300, TraesTSP6B01G500200, TraesTSP6A01G404600
  RPA-C = complex of Ghost homologue of RPA3, Homologues of RPA1C, Homologues of RPA2C
  Homologues of RPA1C = any of TraesTSP1D01G041200, TraesTSP1A01G040900, TraesTSP1D01G101200, TraesTSP1B01G111200, TraesTSP1D01G112000, TraesTSP1A01G120500, TraesTSP1B01G041500, TraesTSP1A01G099800
  Homologues of RPA2C = any of TraesTSP7D01G463900, TraesTSP7A01G465700, TraesTSP7B01G357600
  MCM10:active pre-RC:CDC45:TOPBP1:RPA-BC = complex of MCM10:active pre-RC:CDC45:TOPBP1, RPA-B, RPA-C
Followed by: step 5, step 4

4. Binding of DNA polymerase epsilon at origin
Reaction: origin of replication + POLE => POLE:origin complex
Location: nucleoplasm
Activators (+): MCM10:active pre-RC:CDC45:TOPBP1:RPA-BC
Where:
  POLE = complex of POLE1, Homologues of POLE2
  POLE1 = any of TraesTSP1A01G148700, Homologues of POLE1
  Homologues of POLE1 = any of TraesTSP1A01G148700, TraesTSP1B01G165600, TraesTSP1D01G158500
  Homologues of POLE2 = any of TraesTSP3B01G160300, TraesTSP3A01G128100, TraesTSP3D01G137000
  POLE:origin complex = complex of POLE, origin of replication
Followed by: step 5

5. Binding of DNA polymerase alpha:primase at origin
Reaction: DNA polymerase alpha:primase + POLE:origin complex => DNA polymerase alpha:primase:POLE:origin complex
Location: nucleoplasm
Where:
  DNA polymerase alpha:primase = complex of Homologues of POLA1, Homologues of POLA2, Homologues of POLA3, Ghost homologue of POLA4
  Homologues of POLA1 = any of TraesTSP3B01G447300, TraesTSP3A01G404800, TraesTSP3D01G403800, TraesTSP3A01G404700, TraesTSP3B01G447200, TraesTSP3D01G403700
  Homologues of POLA2 = any of TraesTSP7A01G488900, TraesTSP7D01G483300, TraesTSP7B01G379300
  Homologues of POLA3 = any of TraesTSP2A01G306500, TraesTSP2B01G331300, TraesTSP2D01G310800
  DNA polymerase alpha:primase:POLE:origin complex = complex of Homologues of POLA1, Homologues of POLA2, Homologues of POLA3, Ghost homologue of POLA4, TraesTSP1A01G148700, Homologues of POLE1, Ghost homologue of POLE2, Homologues of POLE2, origin of replication
Leads on, in another pathway, to: Synthesis of 6-10 nucelotide RNA primer at origin (in DNA replication Initiation)

6. Displacement of CDC6 from pre-replication complex
Reaction: Pre-RC => Origin:ORC:MCM2-7 + Homologues of CDC6
Location: nucleoplasm
Where:
  Pre-RC = complex of 2 MCM2-7, ORC1-6, Homologues of CDC6
  Homologues of CDC6 = any of TraesTSP3D01G391900, TraesTSP3A01G393100, TraesTSP3B01G434300
  Origin:ORC:MCM2-7 = complex of 2 MCM2-7, Origin of replication:ORC1-6
  Origin of replication:ORC1-6 = complex of ORC1-6, origin of replication
Follows, from another pathway: Loading of MCM2-7 (in Assembly of pre-replication complex)
Followed by: step 7

7. Association of MCM10 with pre-replication complex
Reaction: Origin:ORC:MCM2-7 [nucleoplasm] + Homologues of MCM10 [nucleoplasm] => MCM10:active pre-RC

Members (87): TraesTSP1A01G040900, TraesTSP1A01G099800, TraesTSP1A01G120500, TraesTSP1A01G147200, TraesTSP1A01G148700, TraesTSP1A01G289000, TraesTSP1A01G325100, TraesTSP1B01G041500, TraesTSP1B01G111200, TraesTSP1B01G157600, TraesTSP1B01G165600, TraesTSP1B01G291800, TraesTSP1B01G329700, TraesTSP1D01G041200, TraesTSP1D01G101200, TraesTSP1D01G112000, TraesTSP1D01G141000, TraesTSP1D01G158500, TraesTSP1D01G290400, TraesTSP1D01G327800, TraesTSP2A01G171200, TraesTSP2A01G306500, TraesTSP2B01G201700, TraesTSP2B01G331300, TraesTSP2D01G186600, TraesTSP2D01G310800, TraesTSP3A01G128100, TraesTSP3A01G223900, TraesTSP3A01G291100, TraesTSP3A01G393100, TraesTSP3A01G404700, TraesTSP3A01G404800, TraesTSP3B01G160300, TraesTSP3B01G251300, TraesTSP3B01G326900, TraesTSP3B01G434300, TraesTSP3B01G447200, TraesTSP3B01G447300, TraesTSP3D01G137000, TraesTSP3D01G225200, TraesTSP3D01G290600, TraesTSP3D01G391900, TraesTSP3D01G403700, TraesTSP3D01G403800, TraesTSP4A01G003800, TraesTSP4A01G060600, TraesTSP4A01G197600, TraesTSP4B01G136200, TraesTSP4B01G262900, TraesTSP4B01G321800, TraesTSP4D01G129400, TraesTSP4D01G261400, TraesTSP4D01G318500, TraesTSP5A01G094600, TraesTSP5A01G152300, TraesTSP5A01G233700, TraesTSP5A01G347900, TraesTSP5A01G417700, TraesTSP5B01G103500, TraesTSP5B01G154100, TraesTSP5B01G359400, TraesTSP5B01G438600, TraesTSP5D01G110700, TraesTSP5D01G163500, TraesTSP5D01G249500, TraesTSP5D01G364700, TraesTSP5D01G441200, TraesTSP6A01G348000, TraesTSP6A01G404600, TraesTSP6B01G137000, TraesTSP6B01G425800, TraesTSP6B01G500200, TraesTSP6D01G084100, TraesTSP6D01G367500, TraesTSP6D01G429300, TraesTSP7A01G161500, TraesTSP7A01G235200, TraesTSP7A01G465700, TraesTSP7A01G488900, TraesTSP7B01G057600, TraesTSP7B01G129200, TraesTSP7B01G357600, TraesTSP7B01G379300, TraesTSP7D01G172800, TraesTSP7D01G241200, TraesTSP7D01G463900, TraesTSP7D01G483300